Pyrimidine biosynthesis in Oxynema aestuarii AP17

Genome GCF_012295525.1 (Cyanobacteriota); 10 of 10 orthologous groups present.

- PyrB, Asparta (COG0540; Hte carbamoyltransferase, catalytic subunit): HCG48_RS10375 (WP_168569099.1, 330 aa)
- PyrC, Dihydroorotase (COG0418; EC 3.5.2.3): HCG48_RS18810 (WP_168570530.1, 342 aa)
- AllB, Dihydroorotase (COG0044; EC 3.5.2.3): HCG48_RS15050 (WP_168569890.1, 436 aa)
- PyrD, Dihydroorotate dehydrogenase (COG0167; EC 1.3.5.2): HCG48_RS06495 (WP_168568421.1, 338 aa), HCG48_RS24055 (WP_168571440.1, 380 aa)
- PyrE, Orotate phosphoribosyltransferase (COG0461; EC 2.4.2.10): HCG48_RS07815 (WP_168568652.1, 199 aa), HCG48_RS23260 (WP_168571303.1, 483 aa)
- PyrF, Orotidine-5'-phosphate decarboxylase (COG0284; EC 4.1.1.23): HCG48_RS06870 (WP_168568489.1, 235 aa), HCG48_RS23260 (WP_168571303.1, 483 aa)
- Adk, Adenylate kinase (COG0563; EC 2.7.4.3): HCG48_RS06005 (WP_168568330.1, 184 aa), HCG48_RS17825 (WP_168570353.1, 187 aa)
- PyrH, Uridylate kinase (COG0528; EC 2.7.4.22): HCG48_RS21095 (WP_168570932.1, 242 aa)
- Ndk, Nucleoside diphosphate kinase (COG0105; EC 2.7.4.6): HCG48_RS10245 (WP_168569076.1, 149 aa)
- PyrG, CTP synthase (UTP-ammonia lyase) (COG0504; EC 6.3.4.2): HCG48_RS02485 (WP_168567750.1, 553 aa)
